Protein sumoylation in Calidris pygmaea

Class: Protein modification. Proteins placed by automatic annotation (unreviewed entries).

Other members. Genes: ENSCPGG00000000583.1 (A0A8C3J163), ENSCPGG00000001786.1 (A0A8C3J5B6), ENSCPGG00000005207.1 (A0A8C3JFX6), ENSCPGG00000008458.1 (A0A8C3JQW8), ENSCPGG00000019180.1 (A0A8C3KQD8), ENSCPGG00000004686.1 (A0A8C3PJM1), ENSCPGG00000018534.1 (A0A8C3PTW7)
